Molecules associated with elastic fibres

Organism: Danio rerio
Source: Reactome R-DRE-2129379

Inferred computationally, by protein orthology, from the curated human pathway; names of forms and residue numbers follow that pathway's proteins.

Part of: Elastic fibre formation

PMID: 18228265, 7534784, 1689758, 8557636, 18547105, 10821830, 11723132, 12429738, 21900405, 12124775, 8458869, 11805834, 12082143, 10419484

Steps (the source gives no order):

Step 1. Fibrillins bind BMPs
BMP2,4,7,10,GF5 + Fibrillin 1,2,(3) => Fibrillins:BMP2,4,7,10,GF5
Location: extracellular region
Where:
  BMP2,4,7,10,GF5 = any of bmp2b(24-396), BMP4(20-408), bmp7b, BMP10(22-424), GDF5(28-501)
  Fibrillin 1,2,(3) = any of Fibrillin-1, Fibrillin-2, Fibrillin-3
  Fibrillins:BMP2,4,7,10,GF5 = complex of BMP2,4,7,10,GF5, Fibrillin 1,2,(3)
PMID: 21135108, 18339631

Step 2. Elastic fibres bind associated proteins
Elastic fibre:Fibulins:Emilins + Elastic fibre-asociated proteins => Elastic fibre with associated proteins
Location: extracellular region
Where:
  Elastic fibre:Fibulins:Emilins = complex of Emilins, Elastic fibre:Fibulins
  Emilins = any of Emilin-1 polymer, Emilin-2 polymer
  Elastic fibre:Fibulins = complex of Elastic fibre, Fibulins
  Elastic fibre = complex of Elastin, Fibrilins:MFAP2,MFAP5
  Fibrilins:MFAP2,MFAP5 = complex of Fibrillin 1,2,(3), MFAP2, MFAP5
  MFAP2, MFAP5 = any of MFAP2, Homologues of MFAP5
  Homologues of MFAP5 = any of MFAP5, mfap2
  Fibulins = any of FBLN2, FBLN5, efemp2a
  Elastic fibre-asociated proteins = any of vtnb, Homologues of MFAP3, Homologues of MFAP4
  Homologues of MFAP3 = any of A0A0R4IC48, g6fl, F1RD89
  Homologues of MFAP4 = any of mfap4.1, mfap4.2
  Elastic fibre with associated proteins = complex of Elastic fibre:Fibulins:Emilins, Elastic fibre-asociated proteins
PMID: 2469736, 10424889, 8663084, 1689758, 8557636, 1708799, 7542669, 1374398, 7782085, 7685013, 2412224, 2420006

Step 3. LTBP1, LTBP3 bind TGF-Beta
3 LTBP3 + TGFB:LAP => LTBP1,LTBP3:TGFB:LAP
Location: extracellular region
Where:
  TGFB:LAP = any of TGFB1:LAP1, TGFB2:LAP2, TGFB3:LAP3
  TGFB1:LAP1 = complex of Dimeric TGFB1, 2 tgfb1a(30-278)
  Dimeric TGFB1 = complex of 2 tgfb1a(279-390)
  TGFB2:LAP2 = complex of 2 TGFB2(21-302), 2 TGFB2
  TGFB3:LAP3 = complex of 2 TGFB3, 2 TGFB3(24-300)
  LTBP1,LTBP3:TGFB:LAP = any of LTBP1,LTBP3:TGFB1:LAP1, LTBP1,LTBP3:TGFB2:LAP2, LTBP1,LTBP3:TGFB3:LAP3
  LTBP1,LTBP3:TGFB1:LAP1 = complex of LTBP3, TGFB1:LAP1
  LTBP1,LTBP3:TGFB2:LAP2 = complex of LTBP3, TGFB2:LAP2
  LTBP1,LTBP3:TGFB3:LAP3 = complex of LTBP3, TGFB3:LAP3
PMID: 21175431, 15307633, 10930463, 8756760, 12429738, 21900405, 10646116, 19349279, 19513754, 18585707

Step 4. Latent TGF-beta-3 binds integrins
TGFB3:LAP3 [extracellular region] + LAP1 binding-integrins [plasma membrane] => TGF-beta-3:LAP3:LAP3-binding integrins [plasma membrane]
Where:
  LAP1 binding-integrins = any of Integrin alphaVbeta1, Integrin alphaVbeta3, Integrin alphaVbeta5, Integrin alphaVbeta6
  Integrin alphaVbeta1 = complex of ITGAV(31-1048), itgb1a
  Integrin alphaVbeta3 = complex of itgb3b(27-788), ITGAV(31-1048)
  Integrin alphaVbeta5 = complex of ITGAV(31-1048), ITGB5
  Integrin alphaVbeta6 = complex of ITGAV(31-1048), ITGB6
  TGF-beta-3:LAP3:LAP3-binding integrins = complex of TGFB3:LAP3, LAP1 binding-integrins
PMID: 12358597, 21646718

Step 5. FBLN1, FBLN2 bind fibronectin
FBLN2 + Fibronectin matrix => FBLN1, FBLN2:Fibronectin matrix
Location: extracellular region
Where:
  FBLN1, FBLN2:Fibronectin matrix = complex of FBLN2, Fibronectin matrix
PMID: 9278415, 1400330, 11792823, 7500359

Members (25): A0A0R4IC48, E9QCC4, F1QD07, F1QK08, F1RCR3, F1RD89, bmp10, bmp2b, bmp4, efemp2a, fbln5, g6fl, itgav, itgb1a, itgb3b, itgb5, itgb6, ltbp3, mfap2, mfap4.1, mfap4.2, tgfb1a, tgfb2, tgfb3, vtnb